CDP-diacylglycerol biosynthesis in Terriglobus saanensis SP1PR4

Class: Phospholipid metabolism. Proteins placed by automatic annotation (unreviewed entries).

Sub-pathway: CDP-diacylglycerol from sn-glycerol 3-phosphate
Step 3 of 3: phosphatidate cytidylyltransferase (EC 2.7.7.41). Genes: AciPR4_2973 (E8V546)
  a 1,2-diacyl-sn-glycero-3-phosphate + CTP + H(+) = a CDP-1,2-diacyl-sn-glycerol + diphosphate [RHEA:16229]
